MapMan bin: DNA damage response > nucleotide excision repair (NER) > transcription-coupled nucleotide excision repair (TC-NER) > deubiquitinase (UBP12-13)
Species: Oropetium thomaeum
Database: MapMan bin assignment (PLAZA 5.0)
Identifier: 14.6.2.3
Parent bin: DNA damage response > nucleotide excision repair (NER) > transcription-coupled nucleotide excision repair (TC-NER)

Genes assigned to this bin (3):
- Ot_Chr10_gn30218
- Ot_Chr3_g12659
- Ot_Chr7_g09517
